Organism: Eucalyptus grandis
Source: MapMan bin assignment (PLAZA 5.0)

Genes assigned to this bin (1):
- LOC104418440 (protein SHORT-ROOT)

MapMan bin: External stimuli response > gravity > sensing and signalling > transcription factor (SHR)
Identifier: 26.3.1.4
Parent bin: External stimuli response > gravity > sensing and signalling
